Organism: Arachis ipaensis

Inferred computationally, by protein orthology, from the curated rice pathway; names of forms and residue numbers follow that pathway's proteins.

Steps (the source gives no order; links and order are inferred where one step's product is used by another):

1. conversion of active PHYB into inactive PHYB
Equation: Araip.BH6DK (active) -> Araip.BH6DK (inactive)
Compartment: cytosol
Activators (+): Far-red light
Where:
  Far-red light = photon
Leads to: step 3, step 2

2. conversion of inactive PHYB into active PHYB
Equation: Araip.BH6DK (inactive) -> Araip.BH6DK (active)
Compartment: cytosol
Activators (+): Red light
Inhibitors (-): Homologues of ELF3
Where:
  Red light = photon
  Homologues of ELF3 = any of Araip.JYL2X, Araip.72X39
Leads to: step 3, step 1

3. translocation of PHYB from cytosol to nucleoplasm
Equation: Araip.BH6DK [cytosol] -> Araip.BH6DK [nucleoplasm]
Leads to: step 4

4. Formation of PIF3:PhyB complex under red light
Equation: Araip.G4UQ7 + Araip.BH6DK -> PIF3:PHYB
Compartment: nucleoplasm
Where:
  PIF3:PHYB = complex of Araip.G4UQ7, Araip.BH6DK

5. Expression of ELF3
Outputs: Homologues of ELF3
Compartment: nucleoplasm
Leads to: step 6

6. Expression of PRR95
Outputs: Homologues of PRR95
Compartment: nucleoplasm
Inhibitors (-): Homologues of ELF3
Where:
  Homologues of PRR95 = any of Araip.EK9Q1, Araip.08M0G, Araip.W3I0N

7. Expression of PRR1/TOC1
Outputs: Araip.78TK8
Compartment: nucleoplasm
Activators (+): Homologues of OsGI
Where:
  Homologues of OsGI = any of Araip.WW4C8, Araip.8R33D
Leads to: step 10

8. Formation of FKF1:GI complex under blue light
Equation: Homologues of FKF1 + Homologues of OsGI -> FKF1:GI
Compartment: nucleoplasm
Catalyst: Homologues of FKF1, blue light photoreceptor activity
Where:
  Homologues of FKF1 = any of Araip.BRU1J, Araip.ES7KC
  FKF1:GI = complex of Homologues of FKF1, Homologues of OsGI
Leads to: step 10

9. Stabilization of ZTL
Equation: Homologues of FKF1 + Homologues of OsGI -> FKF1:GI
Compartment: nucleoplasm
Catalyst: Homologues of FKF1, blue light photoreceptor activity
Leads to: step 10

10. ubiquitin mediated degradation of TOC1
Inputs: Araip.78TK8
Compartment: nucleoplasm
Inhibitors (-): FKF1:GI

11. Expression of PRR37/73
Outputs: 2 Araip.7Y47H
Compartment: nucleoplasm

12. ubiquitin mediated degradation of GI protein
Inputs: Homologues of OsGI
Compartment: nucleoplasm
Inhibitors (-): COP1:ELF3
Where:
  COP1:ELF3 = complex of Ghost homologue of COP1, Homologues of ELF3

13. Activation of CRY
Outputs: Araip.TF4MJ
Compartment: nucleoplasm
Activators (+): Blue light
Where:
  Blue light = photon

Genes (14): Araip.08M0G, Araip.72X39, Araip.78TK8, Araip.7Y47H, Araip.8R33D, Araip.BH6DK, Araip.BRU1J, Araip.EK9Q1, Araip.ES7KC, Araip.G4UQ7, Araip.JYL2X, Araip.TF4MJ, Araip.W3I0N, Araip.WW4C8

These steps make up the pathway: Circadian rhythm
Plant Reactome R-AIP-8933811; GO: circadian rhythm (GO:0007623)